L-phenylalanine degradation in Algorimicrobium algoritergicola

Class: Amino-acid degradation. Proteins placed by automatic annotation (unreviewed entries).

Other members. Genes: fahA (ES675_11625, A0A5D0QU23)
